# O-Antigen nucleotide sugar biosynthesis - Planococcus shixiaomingii
KEGG pathway pshx00541
Organism: Planococcus shixiaomingii (Prokaryotes > Bacteria > Bacilli > Planococcus)
The steps and any description are KEGG's general ones. This genome's genes are matched to them by orthology.
Only part of this genome's gene assignments is listed here.
Class: Metabolism > Glycan biosynthesis and metabolism

## UDP-L-FucNAc biosynthesis, UDP-GlcNAc => UDP-L-FucNAc (module M00923, complete in this genome)
Step 1: UDP-N-acetyl-alpha-D-glucosamine => UDP-2-acetamido-2,6-dideoxy-beta-L-arabino-hexos-4-ulose. UDP-N-acetyl-alpha-D-glucosamine <=> UDP-2-acetamido-2,6-dideoxy-beta-L-arabino-hexos-4-ulose + H2O (R09697, EC 4.2.1.115). Catalysed by UDP-N-acetylglucosamine 4,6-dehydratase: QWY21_15225.
Step 2: UDP-2-acetamido-2,6-dideoxy-beta-L-arabino-hexos-4-ulose <=> UDP-2-acetamido-2,6-dideoxy-beta-L-lyxo-4-hexulose (R12553, EC 1.1.1.367). Catalysed by UDP-2-acetamido-2,6-beta-L-arabino-hexul-4-ose reductase: QWY21_15220.
Step 3: UDP-2-acetamido-2,6-dideoxy-beta-L-lyxo-4-hexulose => UDP-2-acetamido-2,6-dideoxy-beta-L-talose. UDP-2-acetamido-2,6-dideoxy-beta-L-lyxo-4-hexulose + NADPH + H+ <=> UDP-2-acetamido-2,6-dideoxy-beta-L-talose + NADP+ (R12552, EC 1.1.1.367). Catalysed by UDP-2-acetamido-2,6-beta-L-arabino-hexul-4-ose reductase: QWY21_15220.
Step 4: UDP-2-acetamido-2,6-dideoxy-beta-L-talose <=> UDP-N-acetyl-beta-L-fucosamine (R10676, EC 5.1.3.28). Catalysed by UDP-N-acetyl-L-fucosamine synthase: wecB (QWY21_15215).

## UDP-GalNAcA biosynthesis, UDP-GlcNAc => UDP-GalNAcA (module M01036, partly present)
Step 1: UDP-N-acetyl-alpha-D-glucosamine => UDP-N-acetyl-2-amino-2-deoxy-D-glucuronate. UDP-N-acetyl-alpha-D-glucosamine + 2 NAD+ + H2O <=> UDP-N-acetyl-2-amino-2-deoxy-D-glucuronate + 2 NADH + 2 H+ (R00421, EC 1.1.1.136). Catalysed by UDP-N-acetyl-D-glucosamine/UDP-N-acetyl-D-galactosamine dehydrogenase: QWY21_14515.
Step 2: UDP-N-acetyl-2-amino-2-deoxy-D-glucuronate <=> UDP-N-acetyl-D-galactosaminuronic acid. Reaction R08706.
Step 3: From the substrate of step 1: UDP-N-acetyl-alpha-D-glucosamine => UDP-N-acetyl-D-galactosamine. Reaction R00418.
Step 4: UDP-N-acetyl-D-galactosamine => UDP-N-acetyl-D-galactosaminuronic acid. UDP-N-acetyl-D-galactosamine + 2 NAD+ + H2O <=> UDP-N-acetyl-D-galactosaminuronic acid + 2 NADH + 2 H+ (R06894, EC 1.1.1.-). Catalysed by UDP-N-acetyl-D-glucosamine/UDP-N-acetyl-D-galactosamine dehydrogenase: QWY21_14515.

## Further reactions
UDP-N-acetyl-alpha-D-glucosamine => UDP-2-acetamido-4-dehydro-2,6-dideoxyglucose. UDP-N-acetyl-alpha-D-glucosamine <=> UDP-2-acetamido-4-dehydro-2,6-dideoxyglucose + H2O (R10266, EC 4.2.1.135). Catalysed by UDP-N-acetylglucosamine 4,6-dehydratase: QWY21_14305, QWY21_15235.
UDP-glucose => UDP-glucuronate. UDP-glucose + H2O + 2 NAD+ <=> UDP-glucuronate + 2 NADH + 2 H+ (R00286, EC 1.1.1.22). Catalysed by UDPglucose 6-dehydrogenase: QWY21_15190.
UDP-N-acetyl-alpha-D-glucosamine <=> UDP-N-acetyl-D-mannosamine (R00420, EC 5.1.3.14). Catalysed by UDP-N-acetylglucosamine 2-epimerase (non-hydrolysing): wecB (QWY21_15580).
D-Glucose 1-phosphate <=> UDP-glucose. UTP + D-Glucose 1-phosphate <=> Diphosphate + UDP-glucose (R00289, EC 2.7.7.9). Catalysed by UTP--glucose-1-phosphate uridylyltransferase: galU (QWY21_14450).
N-Acetyl-alpha-D-glucosamine 1-phosphate => UDP-N-acetyl-alpha-D-glucosamine. UTP + N-Acetyl-alpha-D-glucosamine 1-phosphate <=> Diphosphate + UDP-N-acetyl-alpha-D-glucosamine (R00416, EC 2.7.7.23). Catalysed by bifunctional UDP-N-acetylglucosamine pyrophosphorylase / glucosamine-1-phosphate N-acetyltransferase: glmU (QWY21_00270).

## Modules complete in this genome
UDP-L-FucNAc biosynthesis, UDP-GlcNAc => UDP-L-FucNAc (M00923)
